# Phytohormones > gibberellin > conjugation and degradation

Organism: Arabidopsis thaliana
Source: MapMan bin assignment (Mercator4 X4, Ensembl Plants 39)

Phytohormones > gibberellin > conjugation and degradation > gibberellin modification enzyme (2):
CYP714A2, CYP714A1

Phytohormones > gibberellin > conjugation and degradation > SAM-dependent carboxyl methyltransferase (2):
- GAMT1 (S-adenosyl-L-methionine-dependent methyltransferases superfamily protein)
- GAMT2 (gibberellic acid methyltransferase 2)

Phytohormones > gibberellin > conjugation and degradation > gibberellin 2-oxidase (5):
ATGA2OX1 ATGA2OX3 GA2OX2 GA2OX4 GA2OX6

Identifier: 11.6.3
Parent bin: Phytohormones > gibberellin
Child terms with annotated genes: Phytohormones > gibberellin > conjugation and degradation > gibberellin modification enzyme (2); Phytohormones > gibberellin > conjugation and degradation > SAM-dependent carboxyl methyltransferase (2); Phytohormones > gibberellin > conjugation and degradation > gibberellin 2-oxidase (5)
